Organism: Nymphaea colorata

Inferred computationally, by protein orthology, from the curated rice pathway; names of forms and residue numbers follow that pathway's proteins.

Steps:

Reaction 1: chlorophyll a+diphosphate->chlorophyllide a+phytyl-PP
chlorophyll a + PPi -> chlorophyllide a + phytyl-PP
Location: plastid stroma
Where:
  phytyl-PP = (E)-3,7,11,15-tetramethylhexadec-2-en-1-yl diphosphate

These steps make up the pathway: Chlorophyll cycle
Plant Reactome R-NCO-1119320; GO: chlorophyll cycle (GO:0033354)

Parent pathway: Cofactor biosyntheses